Organism: Palleronia caenipelagi. Proteins placed by automatic annotation (unreviewed entries).

Sub-pathway: 5-phospho-alpha-D-ribose 1-diphosphate from D-ribose 5-phosphate (route I)
Step 1 of 1: ribose-phosphate diphosphokinase (EC 2.7.6.1). Genes: prs (FEV53_14325, A0A547PQW5)
  D-ribose 5-phosphate + ATP = 5-phospho-alpha-D-ribose 1-diphosphate + AMP + H(+) [RHEA:15609]

Not placed at a step:
Member: phosphopentomutase (EC 5.4.2.7). Genes: deoB (FEV53_06050, A0A547Q7B1)
  2-deoxy-alpha-D-ribose 1-phosphate = 2-deoxy-D-ribose 5-phosphate [RHEA:27658]
  alpha-D-ribose 1-phosphate = D-ribose 5-phosphate [RHEA:18793]

Pathway: 5-phospho-alpha-D-ribose 1-diphosphate biosynthesis (metabolic intermediate biosynthesis) in Palleronia caenipelagi.
